# Autophagy - other - Ostrinia furnacalis (Asian corn borer)
KEGG pathway ofu04136
Organism: Ostrinia furnacalis (Asian corn borer) (Eukaryotes > Animals > Insects > Lepidoptera)
Derived from the reference map by orthology, which does not show that the pathway is active here.
Class: Cellular Processes > Transport and catabolism

Interactions and regulation (reference wiring, genes placed by orthology):
* Key: -> activation, -| inhibition, => induced expression, =| repressed expression, --- binding, -+- dissociation, ..> indirect effect, -/- lost interaction, ... state change.
* raptor --- TOR1/114352378 [MTOR]
* TOR1/114352378 [MTOR] --- Lst8
* the complex of raptor + TOR1/114352378 [MTOR] + Lst8 -| the complex of Atg1 + 114349696 [ATG13]/114354676 [ATG13] (phosphorylation)
* the complex of raptor + TOR1/114352378 [MTOR] + Lst8 -> Tap42
* Tap42 -> mts
* mts -| the complex of Atg1 + 114349696 [ATG13]/114354676 [ATG13] (dephosphorylation)
* Atg1 -> 114349696 [ATG13]/114354676 [ATG13]
* Pi3K59F -> 1-Phosphatidyl-D-myo-inositol (phosphorylation)
* Atg5 --- Atg12
* Atg16 --- the complex of Atg12 + Atg5
* the complex of Atg16 + Atg12 + Atg5 -> Atg8 (indirect effect)
* the complex of Atg16 + Atg12 + Atg5 -> Atg3
* Atg3 -> Atg8
* Atg4b/Atg4a -> Atg8
* Atg4b/Atg4a -| the complex of Atg8 + Phosphatidylethanolamine
* Atg7 -> Atg12; Atg8

Genes:
* raptor (114357963): regulatory-associated protein of mTOR [K07204]
* 114352378: serine/threonine-protein kinase Tor-like [K07203; EC 2.7.11.1]
* TOR1 (114353750): serine/threonine-protein kinase Tor-like [K07203; EC 2.7.11.1]
* Lst8 (114362270): target of rapamycin complex subunit lst8 [K08266]
* Atg1 (114360953): serine/threonine-protein kinase unc-51 isoform X1 [K08269; EC 2.7.11.1]
* 114349696: autophagy-related protein 13 homolog isoform X1 [K08331]
* 114354676: autophagy-related protein 13 homolog isoform X1 [K08331]
* Tap42 (114353215): immunoglobulin-binding protein 1b [K17606]
* mts (114353590): serine/threonine-protein phosphatase 2A catalytic subunit beta isoform isoform X1 [K04382; EC 3.1.3.16]
* Atg9 (114359698): autophagy-related protein 9A [K17907]
* 114353366: autophagy-related protein 2 homolog A-like isoform X1 [K17906]
* 114353095: WD repeat domain phosphoinositide-interacting protein 2 isoform X1 [K17908]
* Atg6 (114355378): beclin-1-like protein [K08334]
* Pi3K59F (114349705): phosphatidylinositol 3-kinase catalytic subunit type 3 isoform X1 [K00914; EC 2.7.1.137]
* Vps15 (114361519): phosphoinositide 3-kinase regulatory subunit 4 isoform X1 [K08333; EC 2.7.11.1]
* Atg12 (114351016): autophagy protein 12-like [K08336]
* Atg5 (114364621): autophagy protein 5 isoform X1 [K08339]
* Atg16 (114361555): autophagy-related protein 16-1-like isoform X1 [K17890]
* Atg7 (114363833): ubiquitin-like modifier-activating enzyme ATG7 [K08337]
* Atg3 (114359613): ubiquitin-like-conjugating enzyme ATG3 [K08343]
* Atg8 (114356605): gamma-aminobutyric acid receptor-associated protein [K08341]
* Atg4b (114355361): cysteine protease ATG4D [K08342; EC 3.4.22.-]
* Atg4a (114366042): cysteine protease ATG4B [K08342; EC 3.4.22.-]
